Pathway: Herpes simplex virus 1 infection - Ahaetulla prasina (Asian vine snake)
KEGG pathway apri05168
Organism: Ahaetulla prasina (Asian vine snake) (Eukaryotes > Animals > Reptiles > Squamata)
Projected from a reference pathway through KEGG orthologs, so not all of it need apply to this organism.
Class: Human Diseases > Infectious disease: viral

Herpes simplex virus 1(HSV-1) is a common human pathogen, which initially infects orofacial mucosal surfaces. The virus replicates in epithelial cells at these sites, causing clinically overt disease characterized by vesicular lesions. HSV-1 then penetrates to the nervous system and establishes latency in sensory neurons. Throughout the lifetime of the host, HSV-1 may reactivate from its latent state and reinitiate a lytic infection cycle. HSV-1 has developed various mechanisms to escape its host innate immune responses and increased its capacity to replicate and to persist. ICP34.5, ICP0, ICP27, Us11 and Vhs (UL41) are the proteins involved in viral interference.

## Interactions and regulation (reference wiring, genes placed by orthology)
  Key: -> activation, -| inhibition, => induced expression, =| repressed expression, --- binding, -+- dissociation, ..> indirect effect, -/- lost interaction, ... state change.
  TNFSF14 -> TNFRSF14
  TNFRSF14 -> TRAF2 group (TRAF2, TRAF5, 131189602 [TRAF2], 131190217 [TRAF2])
  TRAF2 group ..> CHUK/IKBKB/IKBKG (phosphorylation)
  CHUK/IKBKB/IKBKG phosphorylates NFKBIA
  the complex of ITGA5 + ITGB3 -> SRC
  SRC -> SYK
  SYK -> CARD9
  CARD9 -> IRF3
  TLR2 -> MYD88
  MYD88 -> the complex of IRAK4 + IRAK1 + TRAF6
  the complex of IRAK4 + IRAK1 + TRAF6 -> CHUK; TAB1/TAB2
  TAB1/TAB2 -> CHUK/IKBKB/IKBKG
  CHUK -> IRF7
  IRF7 => 131190689 [IFNA] group (131190689 [IFNA], 131190690 [IFNA], 131190691 [IFNA], 131190692 [IFNA], 131190693 [IFNA], 131190694 [IFNA], 131190695 [IFNA])
  NFKB1/RELA => 131199195 [BIRC2_3]; NFKB1; RELA
  131192086 [C3]/131192129 [C3] --- C5; CFP
  TLR3 -> TICAM1
  TICAM1 -> the complex of IRAK4 + IRAK1 + TRAF6
  NFKB1/RELA => IL1B; 131188920 [CCL5]; IL6; 131189607 [TNF]; 131191152 [IL12B]
  TRAF3 -> TBK1
  TBK1 -> IRF3/IRF7 (phosphorylation)
  IRF3/IRF7 => 131190689 [IFNA] group
  TBK1 -> IRF3/IRF7
  EIF2AK1 group (EIF2AK1, EIF2AK2, EIF2AK3, EIF2AK4) phosphorylates EIF2S1
  PPP1CC/PPP1CB -| EIF2S1 (dephosphorylation)
  2-5A -> RNASEL
  131190689 [IFNA] group -> IFNAR1/IFNAR2
  IFNAR1/IFNAR2 --- JAK1/TYK2
  JAK1/TYK2 -> STAT1/STAT2 (phosphorylation)
  STAT1/STAT2 => EIF2AK1 group
  IFNG -> IFNGR1/IFNGR2
  IFNGR1/IFNGR2 --- JAK1/JAK2
  JAK1/JAK2 -> STAT1 (phosphorylation)
  STAT1 => EIF2AK1 group
  SOCS3/131196793 [SOCS3] -| JAK1/TYK2
  IRF9 --- STAT1/STAT2
  the complex of TAP1/TAP2 + 131192761 [TAPBP] --- the complex of PDIA3 + CALR3/CALR/131193959 [CALR]
  the complex of PDIA3 + CALR3/CALR/131193959 [CALR] --- 131189852 [MHC1]/131189854 [MHC1]/131189866 [MHC1]
  131189852 [MHC1]/131189854 [MHC1]/131189866 [MHC1] --- B2M
  CD74 --- 131192802 [MHC2] group (131192802 [MHC2], 131192803 [MHC2], 131192806 [MHC2], 131192807 [MHC2], 131192809 [MHC2], 131192810 [MHC2], 131192811 [MHC2], 131192812 [MHC2], 131192813 [MHC2], 131192814 [MHC2], 131192816 [MHC2], 131192818 [MHC2], 131192830 [MHC2], 131193612 [MHC2])
  SRPK1 -> SRSF1 group (SRSF1, SRSF2, SRSF3, SRSF6, SRSF4, SRSF5, SRSF7, SRSF9, 131187526 [SRSF4_5_6]) (phosphorylation)
  SRSF1 group -/- NXF1
  PIK3CB group (PIK3CB, PIK3CA, PIK3CD, PIK3R3, PIK3R1, PIK3R2, 131197634 [PIK3CA_B_D]) -> Phosphatidylinositol-3,4,5-trisphosphate
  Phosphatidylinositol-3,4,5-trisphosphate -> AKT3/AKT2/AKT1
  AKT3/AKT2/AKT1 -| the complex of TSC1 + TSC2
  the complex of TSC1 + TSC2 -| RHEB
  RHEB -> MTOR
  MTOR -| EIF4EBP1
  FASLG -> FAS
  FAS -> FADD
  131189607 [TNF] -> 131193455 [TNFRSF1A]
  131193455 [TNFRSF1A] -> TRADD (indirect effect)
  TRADD -> FADD
  BID -> 131197615 [BAX]/131198324 [BAX]; BAK1
  131197615 [BAX]/131198324 [BAX] -> 131201685 [CYC]/131197716 [CYC]
  131201685 [CYC]/131197716 [CYC] -> CASP9
  CASP9 -> CASP3
  BAK1 -> 131201685 [CYC]/131197716 [CYC]
  BAD -| BCL2; BCL2L1
  BCL2 -| BAK1
  APAF1 -> CASP9

## Genes
  TNFSF14 (131192017): tumor necrosis factor ligand superfamily member 14 [K05477]
  TNFRSF14 (131187047): tumor necrosis factor receptor superfamily member 14 isoform X1 [K05152]
  131189602: TNF receptor-associated factor 2-like [K03173; EC 2.3.2.27]
  131190217: TNF receptor-associated factor 1-like [K03173; EC 2.3.2.27]
  TRAF2 (131186030): TNF receptor-associated factor 2 isoform X1 [K03173; EC 2.3.2.27]
  TRAF5 (131189261): TNF receptor-associated factor 5 isoform X1 [K09849]
  IKBKB (131203844): inhibitor of nuclear factor kappa-B kinase subunit beta [K07209; EC 2.7.11.10]
  CHUK (131199180): inhibitor of nuclear factor kappa-B kinase subunit alpha [K04467; EC 2.7.11.10]
  IKBKG (131191305): NF-kappa-B essential modulator [K07210]
  NFKBIA (131187726): NF-kappa-B inhibitor alpha [K04734]
  NFKB1 (131202857): nuclear factor NF-kappa-B p105 subunit isoform X1 [K02580]
  RELA (131186557): transcription factor p65 [K04735]
  131199195: baculoviral IAP repeat-containing protein 3-like [K16060]
  131204100: nectin-1-like isoform X1 [K06081]
  NECTIN2 (131204421): nectin-2 isoform X1 [K06531]
  PTPN11 (131185622): tyrosine-protein phosphatase non-receptor type 11 [K07293; EC 3.1.3.48]
  131186981: tyrosine-protein phosphatase non-receptor type 11-like isoform X1 [K07293; EC 3.1.3.48]
  ITGA5 (131191750): integrin alpha-5 isoform X1 [K06484]
  ITGB3 (131197707): integrin beta-3 isoform X1 [K06493]
  SRC (131196195): proto-oncogene tyrosine-protein kinase Src [K05704; EC 2.7.10.2]
  SYK (131191178): tyrosine-protein kinase SYK isoform X1 [K05855; EC 2.7.10.2]
  CARD9 (131186169): caspase recruitment domain-containing protein 9 [K12794]
  IRF3 (131196585): interferon regulatory factor 3 isoform X1 [K05411]
  TP53 (131197474): cellular tumor antigen p53 isoform X1 [K04451]
  131192086: complement C3-like [K03990]
  131192129: A.superbus venom factor 1 [K03990]
  C5 (131186210): complement C5 [K03994]
  CFP (131191640): properdin [K15412]
  TLR2 (131203177): toll-like receptor 2 [K10159]
  MYD88 (131197807): myeloid differentiation primary response protein MyD88 [K04729]
  IRF7 (131184969): interferon regulatory factor 7 isoform X1 [K09447]
  TLR3 (131203547): toll-like receptor 3 [K05401]
  TICAM1 (131188367): TIR domain-containing adapter molecule 1 [K05842]
  IRAK4 (131201839): LOW QUALITY PROTEIN: interleukin-1 receptor-associated kinase 4 [K04733; EC 2.7.11.1]
  IRAK1 (131191609): interleukin-1 receptor-associated kinase 1 isoform X1 [K04730; EC 2.7.11.1]
  TRAF6 (131187423): TNF receptor-associated factor 6 [K03175; EC 2.3.2.27]
  TAB1 (131202222): TGF-beta-activated kinase 1 and MAP3K7-binding protein 1 [K04403]
  TAB2 (131191591): TGF-beta-activated kinase 1 and MAP3K7-binding protein 2 [K04404]
  IL1B (131203631): interleukin-1 beta [K04519]
  131188920: C-C motif chemokine 5-like [K12499]
  IL6 (131197508): interleukin-6 [K05405]
  131189607: tumor necrosis factor-like [K03156]
  131191152: interleukin-12 subunit beta-like [K05425]
  RIGI (131190142): antiviral innate immune response receptor RIG-I isoform X1 [K12646; EC 5.6.2.6]
  IFIH1 (131202555): interferon-induced helicase C domain-containing protein 1 [K12647; EC 5.6.2.6]
  TRAF3 (131187938): TNF receptor-associated factor 3 isoform X1 [K03174]
  TBK1 (131201940): serine/threonine-protein kinase TBK1 isoform X1 [K05410; EC 2.7.11.10]
  131190689: interferon kappa-like [K05414]
  131190690: interferon kappa-like [K05414]
  131190691: interferon tau-2-like [K05414]
  131190692: interferon omega-1-like [K05414]
  131190693: interferon omega-1-like [K05414]
  131190694: interferon omega-1-like [K05414]
  131190695: interferon alpha-21-like [K05414]
  PPP1CC (131185560): serine/threonine-protein phosphatase PP1-gamma catalytic subunit isoform X1 [K06269; EC 3.1.3.16]
  PPP1CB (131187764): serine/threonine-protein phosphatase PP1-beta catalytic subunit [K06269; EC 3.1.3.16]
  EIF2AK1 (131185237): eukaryotic translation initiation factor 2-alpha kinase 1 isoform X1 [K16194; EC 2.7.11.1]
  EIF2AK2 (131188848): interferon-induced, double-stranded RNA-activated protein kinase [K16195; EC 2.7.11.1]
  EIF2AK3 (131197308): eukaryotic translation initiation factor 2-alpha kinase 3 isoform X1 [K08860; EC 2.7.11.1]
  EIF2AK4 (131187656): eIF-2-alpha kinase GCN2 isoform X1 [K16196; EC 2.7.11.1]
  EIF2S1 (131187504): eukaryotic translation initiation factor 2 subunit 1 [K03237]
  EIF2B1 (131185690): translation initiation factor eIF-2B subunit alpha isoform X1 [K03239]
  EIF2B2 (131187769): translation initiation factor eIF-2B subunit beta isoform X1 [K03754]
  EIF2B3 (131194105): translation initiation factor eIF-2B subunit gamma [K03241]
  EIF2B4 (131188948): translation initiation factor eIF-2B subunit delta isoform X1 [K03680]
  EIF2B5 (131200776): translation initiation factor eIF-2B subunit epsilon [K03240]
  RNASEL (131196227): 2-5A-dependent ribonuclease isoform X1 [K01165]
  HCFC1 (131190270): host cell factor 1 isoform X1 [K14966]
  HCFC2 (131201670): host cell factor 2 isoform X1 [K27390]
  POU2F3 (131203998): POU domain, class 2, transcription factor 3 isoform X1 [K09364]
  POU2F2 (131204791): POU domain, class 2, transcription factor 2 isoform X1 [K09364]
  POU2F1 (131199275): POU domain, class 2, transcription factor 1 isoform X1 [K09364]
  IFNAR1 (131199527): interferon alpha/beta receptor 1 isoform X1 [K05130]
  IFNAR2 (131199577): interferon alpha/beta receptor 2 [K05131]
  131196793: suppressor of cytokine signaling 3-like [K04696]
  SOCS3 (131193206): suppressor of cytokine signaling 3 [K04696]
  JAK1 (131195208): tyrosine-protein kinase JAK1 isoform X1 [K11217; EC 2.7.10.2]
  TYK2 (131190997): non-receptor tyrosine-protein kinase TYK2 isoform X1 [K11219; EC 2.7.10.2]
  STAT1 (131201014): signal transducer and activator of transcription 1-alpha/beta [K11220]
  STAT2 (131191430): signal transducer and activator of transcription 2 isoform X1 [K11221]
  IRF9 (131196885): interferon regulatory factor 9 [K04693]
  131189491: zinc finger protein 160-like [K09228]
  131189497: zinc finger protein 260-like [K09228]
  131189499: zinc finger protein 239-like [K09228]
  131189500: zinc finger protein 420-like [K09228]
  131189507: zinc finger protein 665-like [K09228]
  131189508: zinc finger protein 501-like [K09228]
  131189509: zinc finger protein 239-like [K09228]
  131189519: zinc finger protein 585A-like [K09228]
  131189527: zinc finger protein ZFP2-like [K09228]
  131189542: zinc finger protein 14-like [K09228]
  131189551: zinc finger protein 429-like [K09228]
  131189600: zinc finger protein 271-like [K09228]
  131189614: zinc finger protein 84-like [K09228]
  131189640: zinc finger protein 84-like [K09228]
  131189648: zinc finger protein OZF-like [K09228]
  131189656: zinc finger protein 420-like [K09228]
  131189834: zinc finger protein 665-like [K09228]
  131189836: zinc finger protein 665-like [K09228]
  131189837: zinc finger protein 260-like isoform X1 [K09228]
  131189841: gastrula zinc finger protein XlCGF57.1-like isoform X1 [K09228]
  131189842: zinc finger protein 660-like isoform X1 [K09228]
  131190281: zinc finger protein 189-like isoform X1 [K09228]
  131190289: zinc finger protein 492-like [K09228]
  131190303: zinc finger protein 501-like [K09228]
  131190309: zinc finger protein 239-like [K09228]
  131190316: zinc finger protein 420-like [K09228]
  131190349: zinc finger protein 345-like [K09228]
  131190352: zinc finger protein 850-like [K09228]
  131190355: zinc finger protein OZF-like [K09228]
  131190356: zinc finger protein 271-like [K09228]
  131190371: zinc finger protein 585A-like [K09228]
  131190436: zinc finger protein 419-like [K09228]
  131190439: zinc finger protein 664-like [K09228]
  131190456: zinc finger protein 678-like [K09228]
  131190464: zinc finger protein 436-like [K09228]
  131190465: LOW QUALITY PROTEIN: zinc finger protein 91-like [K09228]
  131190476: gastrula zinc finger protein XlCGF8.2DB-like [K09228]
  131190477: gastrula zinc finger protein XlCGF26.1-like [K09228]
  131196509: zinc finger protein 777-like isoform X1 [K09228]
  131196516: zinc finger protein 398-like isoform X1 [K09228]
  131196521: gastrula zinc finger protein XlCGF57.1-like isoform X1 [K09228]
  131190983: zinc finger protein 84-like [K09228]
  131191193: zinc finger protein 271-like isoform X1 [K09228]
  131191227: zinc finger protein 883-like isoform X1 [K09228]
  131191235: zinc finger protein 239-like [K09228]
  131197167: zinc finger protein 594-like [K09228]
  131185505: zinc finger protein 84-like isoform X1 [K09228]
  131191486: zinc finger protein 726-like [K09228]
  131186026: zinc finger protein 664-like [K09228]
  131191771: zinc finger protein 493-like [K09228]
  131191774: zinc finger protein 436-like isoform X1 [K09228]
  131191775: zinc finger protein 420-like isoform X1 [K09228]
  131191778: zinc finger protein 436-like isoform X1 [K09228]
  131191779: zinc finger protein 883-like isoform X1 [K09228]
  131191789: zinc finger protein 585A-like [K09228]
  131191790: zinc finger protein 585A-like [K09228]
  131191913: zinc finger protein 708-like isoform X1 [K09228]
  131191914: zinc finger protein 850-like [K09228]
  131191915: zinc finger protein 260-like isoform X1 [K09228]
  131191916: zinc finger protein 260-like [K09228]
  131191919: zinc finger protein 260-like [K09228]
  131191922: zinc finger protein 420-like [K09228]
  131191924: zinc finger protein OZF-like [K09228]
  131191925: zinc finger protein 501-like [K09228]
  131191926: gastrula zinc finger protein XlCGF17.1-like isoform X1 [K09228]
  131191927: gastrula zinc finger protein XlCGF17.1-like [K09228]
  131197704: zinc finger protein 282-like [K09228]
  131186200: zinc finger protein OZF-like [K09228]
  131186201: gastrula zinc finger protein XlCGF52.1-like isoform X1 [K09228]
  131186224: zinc finger protein 345-like [K09228]
  131186225: zinc finger protein 345-like [K09228]
  131186286: zinc finger protein 91-like [K09228]
  131186291: zinc finger protein 665-like [K09228]
  131186293: zinc finger protein 883-like isoform X1 [K09228]
  131186295: zinc finger protein 665-like [K09228]
  131186296: zinc finger protein 501-like [K09228]
  131186298: zinc finger protein 226-like [K09228]
  131186300: zinc finger protein with KRAB and SCAN domains 1-like [K09228]
  131192028: zinc finger protein 493-like isoform X1 [K09228]
  131192030: zinc finger protein 345-like [K09228]
  131192031: zinc finger protein 883-like isoform X1 [K09228]
  131192033: zinc finger protein ZFP2-like isoform X1 [K09228]
  131192037: zinc finger protein 850-like [K09228]
  131192043: zinc finger protein 287-like [K09228]
  131198078: zinc finger protein 271-like [K09228]
  131198289: uncharacterized protein LOC131198289 [K09228]
  131186509: uncharacterized protein LOC131186509 [K09228]
  131192480: zinc finger protein 271-like isoform X1 [K09228]
  131192482: zinc finger protein 268-like [K09228]
  131192487: zinc finger protein 420-like [K09228]
  131192503: zinc finger protein 239-like [K09228]
  131192519: zinc finger protein 850-like [K09228]
  131192520: zinc finger protein 420-like [K09228]
  131192521: zinc finger protein 850-like [K09228]
  131192524: zinc finger protein 883-like [K09228]
  131192543: zinc finger protein 383-like isoform X1 [K09228]
  131192647: zinc finger protein 420-like isoform X1 [K09228]
  131192649: zinc finger protein 420-like isoform X1 [K09228]
  131192653: zinc finger protein 585A-like isoform X1 [K09228]
  131192654: zinc finger protein 585B-like isoform X1 [K09228]
  131192655: zinc finger protein 420-like [K09228]
  131192658: zinc finger protein 493-like [K09228]
  131192661: zinc finger protein 493-like isoform X1 [K09228]
  131192663: zinc finger protein 850-like [K09228]
  131192668: putative zinc finger protein 66 [K09228]
  131192673: zinc finger protein 665-like [K09228]
  131192674: zinc finger protein 665-like isoform X1 [K09228]
  131192676: zinc finger protein 708-like [K09228]
  131192677: zinc finger protein 85-like [K09228]
  131192679: zinc finger protein 708-like [K09228]
  131192680: zinc finger protein 708-like isoform X1 [K09228]
  131192681: zinc finger protein 493-like isoform X1 [K09228]
  131192682: zinc finger protein 345-like isoform X1 [K09228]
  131192686: zinc finger protein 260-like [K09228]
  131192688: zinc finger protein 260-like [K09228]
  131192692: zinc finger protein 665-like isoform X1 [K09228]
  131192696: zinc finger protein ZFP2-like [K09228]
  131192697: zinc finger protein 723-like [K09228]
  131192698: zinc finger protein 665-like isoform X1 [K09228]
  131192704: zinc finger protein 883-like [K09228]
  131192707: zinc finger protein 345-like [K09228]
  131192711: zinc finger protein 883-like isoform X1 [K09228]
  131192712: zinc finger protein 737-like isoform X1 [K09228]
  131192715: zinc finger protein 260-like [K09228]
  131192716: zinc finger protein 260-like [K09228]
  131192720: zinc finger protein interacting with ribonucleoprotein K-like [K09228]
  131192726: zinc finger protein 160-like isoform X1 [K09228]
  131192727: zinc finger protein 260-like [K09228]
  131192730: zinc finger protein 883-like [K09228]
  131192732: zinc finger protein 1 homolog [K09228]
  131192734: zinc finger protein 845-like isoform X1 [K09228]
  131192735: zinc finger protein 260-like isoform X1 [K09228]
  131192740: zinc finger protein 506-like [K09228]
  131192746: zinc finger protein 3-like isoform X1 [K09228]
  131192751: zinc finger protein 85-like isoform X1 [K09228]
  131192754: zinc finger protein with KRAB and SCAN domains 7-like [K09228]
  131192756: zinc finger protein 501-like isoform X1 [K09228]
  131192760: zinc finger protein 501-like [K09228]
  131192764: zinc finger protein OZF-like [K09228]
  131192769: zinc finger protein 665-like [K09228]
  131192770: zinc finger protein OZF-like [K09228]
  131192771: zinc finger protein OZF-like [K09228]
  131192772: zinc finger protein OZF-like [K09228]
  131192773: gastrula zinc finger protein XlCGF26.1-like [K09228]
  131192775: zinc finger protein OZF-like [K09228]
  131192776: zinc finger protein OZF-like [K09228]
  131192779: zinc finger protein OZF-like [K09228]
  131192780: zinc finger protein OZF-like [K09228]
  131192781: zinc finger protein OZF-like [K09228]
  131192786: gastrula zinc finger protein XlCGF17.1-like [K09228]
  131192791: zinc finger protein 239-like isoform X1 [K09228]
  131192798: gastrula zinc finger protein XlCGF7.1-like [K09228]
  131192836: LOW QUALITY PROTEIN: zinc finger protein 91-like [K09228]
  131192839: LOW QUALITY PROTEIN: zinc finger protein 91-like [K09228]
  131192840: zinc finger protein 493-like [K09228]
  131192843: zinc finger protein 420-like [K09228]
  131192845: zinc finger protein 493-like [K09228]
  131192846: zinc finger protein 43-like [K09228]
  131187321: zinc finger protein 436-like [K09228]
  131193100: zinc finger protein 850-like isoform X1 [K09228]
  131193102: zinc finger protein 850-like isoform X1 [K09228]
  131193104: zinc finger protein 883-like [K09228]
  131193105: zinc finger protein 268-like isoform X1 [K09228]
  131193109: zinc finger protein 268-like [K09228]
  131193110: zinc finger protein 268-like [K09228]
  131193112: zinc finger protein 268-like [K09228]
  131193113: zinc finger protein 268-like [K09228]
  131193114: zinc finger protein 268-like [K09228]
  131193115: zinc finger protein OZF-like [K09228]
  131193117: zinc finger protein 271-like [K09228]
  131193118: zinc finger protein 84-like [K09228]
  131193119: zinc finger protein OZF-like [K09228]
  131193120: zinc finger protein 271-like [K09228]
  131193122: zinc finger protein 84-like [K09228]
  131193124: zinc finger protein 252-like [K09228]
  131193126: zinc finger protein 135-like [K09228]
  131193130: zinc finger protein 135-like isoform X1 [K09228]
  131193136: zinc finger protein 850-like [K09228]
  131193138: zinc finger protein 208-like [K09228]
  131193251: zinc finger protein 3-like [K09228]
  131193415: zinc finger protein 665-like isoform X1 [K09228]
  131193416: zinc finger protein 493-like isoform X1 [K09228]
  131193418: zinc finger protein 493-like isoform X1 [K09228]
  131193419: zinc finger protein 420-like [K09228]
  131193420: zinc finger protein 595-like isoform X1 [K09228]
  131193424: zinc finger protein 420-like isoform X1 [K09228]
  131193434: gastrula zinc finger protein XlCGF57.1-like [K09228]
  131193440: gastrula zinc finger protein XlCGF57.1-like [K09228]
  131193441: gastrula zinc finger protein XlCGF57.1-like [K09228]
  131193460: zinc finger protein 850-like [K09228]
  131193461: zinc finger protein 850-like [K09228]
  131193466: zinc finger protein 850-like [K09228]
  131193471: zinc finger protein 850-like isoform X1 [K09228]
  131193472: zinc finger protein 383-like isoform X1 [K09228]
  131193475: zinc finger protein 268-like [K09228]
  131193476: zinc finger protein 252-like [K09228]
  131193480: zinc finger protein OZF-like [K09228]
  131193483: zinc finger protein 420-like [K09228]
  131193484: zinc finger protein 84-like [K09228]
  131193487: zinc finger protein 271-like [K09228]
  131193488: zinc finger protein 501-like isoform X1 [K09228]
  131193489: zinc finger protein 84-like [K09228]
  131193490: zinc finger protein 271-like [K09228]
  131193491: zinc finger protein 271-like [K09228]
  131193492: zinc finger protein 658B-like [K09228]
  131193493: zinc finger protein OZF-like [K09228]
  131193494: zinc finger protein 84-like [K09228]
  131193495: zinc finger protein 271-like [K09228]
  131193496: zinc finger protein OZF-like [K09228]
  131193503: zinc finger protein 84-like [K09228]
  131193518: zinc finger protein 208-like [K09228]
  131193519: zinc finger protein 208-like [K09228]
  131193521: zinc finger protein 850-like [K09228]
  131193522: zinc finger protein 850-like [K09228]
  131193523: zinc finger protein 208-like [K09228]
  131193525: zinc finger protein 850-like [K09228]
  131193528: zinc finger protein 268-like [K09228]
  131193529: zinc finger protein 850-like [K09228]
  131193530: zinc finger protein 850-like [K09228]
  131193532: zinc finger protein 850-like [K09228]
  131193534: zinc finger protein 850-like [K09228]
  131193535: zinc finger protein 84-like [K09228]
  131193537: zinc finger protein 84-like [K09228]
  131193563: zinc finger protein 493-like [K09228]
  131193596: zinc finger protein 84-like [K09228]
  ZNF3 (131193610): zinc finger protein 3 [K09228]
  131193670: zinc finger protein 665-like [K09228]
  131193698: zinc finger protein 436-like [K09228]
  131193711: zinc finger protein 420-like [K09228]
  131188495: uncharacterized protein LOC131188495 [K09228]
  131190377: zinc finger protein 850-like [K09228]
  131192660: zinc finger protein 271-like isoform X1 [K09228]
  IFNG (131202531): interferon gamma [K04687]
  IFNGR1 (131192114): interferon gamma receptor 1 [K05132]
  IFNGR2 (131199419): interferon gamma receptor 2 isoform X1 [K05133]
  JAK2 (131189824): tyrosine-protein kinase JAK2 isoform X1 [K04447; EC 2.7.10.2]
  DAXX (131192718): death domain-associated protein 6 isoform X1 [K02308]
  131184528: protein PML-like isoform X1 [K10054; EC 2.3.2.-]
  PML (131184820): protein PML [K10054; EC 2.3.2.-]
  TAP1 (131191900): antigen peptide transporter 1 [K05653; EC 7.4.2.14]
  TAP2 (131191777): antigen peptide transporter 2 [K05654; EC 7.4.2.14]
  131192761: tapasin-like [K08058]
  PDIA3 (131184558): protein disulfide-isomerase A3 isoform X1 [K08056; EC 5.3.4.1]
  CALR3 (131187991): calreticulin-3 [K08057]
  CALR (131193571): calreticulin [K08057]
  131193959: calreticulin-like [K08057]
  131189852: H-2 class I histocompatibility antigen, Q9 alpha chain-like isoform X1 [K06751]
  131189854: H-2 class I histocompatibility antigen, Q9 alpha chain-like isoform X1 [K06751]
  131189866: HLA class I histocompatibility antigen, B alpha chain-like [K06751]
  B2M (131184584): beta-2-microglobulin [K08055]
  131192802: rano class II histocompatibility antigen, A beta chain-like [K06752]
  131192803: rano class II histocompatibility antigen, A beta chain-like isoform X1 [K06752]
  131192806: H-2 class II histocompatibility antigen, E-S beta chain-like isoform X1 [K06752]
  131192807: H-2 class II histocompatibility antigen, E-S beta chain-like isoform X1 [K06752]
  131192809: H-2 class II histocompatibility antigen, E-S beta chain-like [K06752]
  131192810: HLA class II histocompatibility antigen, DR alpha chain [K06752]
  131192811: rano class II histocompatibility antigen, A beta chain-like [K06752]
  131192812: H-2 class II histocompatibility antigen, E-S beta chain-like isoform X1 [K06752]
  131192813: H-2 class II histocompatibility antigen, E-S beta chain-like isoform X1 [K06752]
  131192814: H-2 class II histocompatibility antigen, E-S beta chain-like isoform X1 [K06752]
  131192816: class II histocompatibility antigen, M beta 1 chain [K06752]
  131192818: class II histocompatibility antigen, M alpha chain [K06752]
  131192830: rano class II histocompatibility antigen, A beta chain-like [K06752]
  131193612: H-2 class II histocompatibility antigen, E-S beta chain-like [K06752]
  CD74 (131192279): HLA class II histocompatibility antigen gamma chain isoform X1 [K06505]
  PIK3CB (131200624): phosphatidylinositol 4,5-bisphosphate 3-kinase catalytic subunit beta isoform [K00922; EC 2.7.1.153]
  PIK3CA (131200702): phosphatidylinositol 4,5-bisphosphate 3-kinase catalytic subunit alpha isoform [K00922; EC 2.7.1.153]
  131197634: phosphatidylinositol 4,5-bisphosphate 3-kinase catalytic subunit alpha isoform-like isoform X1 [K00922; EC 2.7.1.153]
  PIK3CD (131187034): phosphatidylinositol 4,5-bisphosphate 3-kinase catalytic subunit delta isoform isoform X1 [K00922; EC 2.7.1.153]
  PIK3R3 (131196302): phosphatidylinositol 3-kinase regulatory subunit gamma [K02649]
  PIK3R1 (131191378): phosphatidylinositol 3-kinase regulatory subunit alpha isoform X1 [K02649]
  PIK3R2 (131188166): phosphatidylinositol 3-kinase regulatory subunit beta isoform X1 [K02649]
  AKT3 (131189498): RAC-gamma serine/threonine-protein kinase isoform X1 [K04456; EC 2.7.11.1]
  AKT2 (131204269): RAC-beta serine/threonine-protein kinase isoform X1 [K04456; EC 2.7.11.1]
  AKT1 (131187974): RAC-alpha serine/threonine-protein kinase [K04456; EC 2.7.11.1]
  TSC1 (131186039): hamartin isoform X1 [K07206]
  TSC2 (131185165): tuberin isoform X1 [K07207]
  RHEB (131198745): GTP-binding protein Rheb isoform X1 [K07208]
  MTOR (131186985): serine/threonine-protein kinase mTOR isoform X1 [K07203; EC 2.7.11.1]
  EIF4EBP1 (131203682): eukaryotic translation initiation factor 4E-binding protein 1 [K07205]
  SRPK1 (131196333): SRSF protein kinase 1 [K15409; EC 2.7.11.1]
  SRSF1 (131188719): serine/arginine-rich splicing factor 1 isoform X1 [K12890]
  SRSF2 (131191907): serine/arginine-rich splicing factor 2 [K12891]
  SRSF3 (131194732): serine/arginine-rich splicing factor 3 [K12892]
  SRSF6 (131195476): serine/arginine-rich splicing factor 6 [K12893]
  SRSF4 (131204489): serine/arginine-rich splicing factor 4 isoform X1 [K12893]
  131187526: serine/arginine-rich splicing factor 5-like [K12893]
  SRSF5 (131187535): serine/arginine-rich splicing factor 5 isoform X1 [K12893]
  SRSF7 (131189150): serine/arginine-rich splicing factor 7 isoform X1 [K12896]
  SRSF9 (131185565): serine/arginine-rich splicing factor 9 isoform X1 [K21123]
  NXF1 (131186494): nuclear RNA export factor 1 isoform X1 [K14284]
  ALYREF (131190671): THO complex subunit 4 [K12881]
  FASLG (131194640): tumor necrosis factor ligand superfamily member 6 [K04389]
  FAS (131200848): tumor necrosis factor receptor superfamily member 6 isoform X1 [K04390]
  131193455: tumor necrosis factor receptor superfamily member 1A-like isoform X1 [K03158]
  TRADD (131183951): tumor necrosis factor receptor type 1-associated DEATH domain protein [K03171]
  FADD (131188800): FAS-associated death domain protein [K02373]
  BID (131202018): BH3-interacting domain death agonist [K04726]
  131197615: apoptosis regulator BAX-like isoform X1 [K02159]
  131198324: apoptosis regulator BAX-like [K02159]
  BAK1 (131194729): bcl-2 homologous antagonist/killer [K14021]
  BAD (131186774): bcl2-associated agonist of cell death isoform X1 [K02158]
  BCL2 (131194707): apoptosis regulator Bcl-2 [K02161]
  BCL2L1 (131194852): bcl-2-like protein 1 [K04570]
  131201685: cytochrome c iso-1/iso-2 [K08738]
  131197716: cytochrome c [K08738]
  APAF1 (131202060): apoptotic protease-activating factor 1 [K02084]
  CASP9 (131187089): caspase-9 isoform X1 [K04399; EC 3.4.22.62]
  CASP3 (131202823): caspase-3 [K02187; EC 3.4.22.56]

## Compounds on the reference map, across all species
Phosphatidylinositol-3,4,5-trisphosphate; Cyclic GMP-AMP; 2-5A

## Related pathways
  Spliceosome; Proteasome; p53 signaling pathway; Apoptosis; Toll-like receptor signaling pathway; RIG-I-like receptor signaling pathway
